MapMan bin: Carbohydrate metabolism > gluconeogenesis > phosphoenolpyruvate carboxykinase
Species: Miscanthus sinensis
Database: MapMan bin assignment (PLAZA 5.0)
Identifier: 3.10.1
Parent bin: Carbohydrate metabolism > gluconeogenesis

Genes assigned to this bin (2):
- Misin01G412200
- Misin02G396200
